Organism: Mycobacterium triviale. Proteins placed by automatic annotation (unreviewed entries).

Sub-pathway: phosphatidylethanolamine from CDP-diacylglycerol
Step 2 of 2: phosphatidylserine decarboxylase (EC 4.1.1.65). Genes: psd (AWC30_05290, A0A1X2EN81)
  a 1,2-diacyl-sn-glycero-3-phospho-L-serine + H(+) = a 1,2-diacyl-sn-glycero-3-phosphoethanolamine + CO2 [RHEA:20828]

Pathway: phosphatidylethanolamine biosynthesis (phospholipid metabolism) in Mycobacterium triviale.
